One subsystem of AGORA2 Helicobacter rodentium ATCC 700285, a genome-scale metabolic model of Helicobacter rodentium ATCC 700285, version 2.01: 10 reactions and 8 genes.
Reactions are grouped by the subsystem they have in other AGORA2 strains.

1. 3,4-Dihydroxy-2-butanone-4-phosphate synthase, EC 4.1.99.12
   D-ribulose 5-phosphate(2-) -> 3,4-dihydroxy-2-butanone 4-phosphate + Formate + H+  (cytoplasm)
   Genes: (BS85_RS0107930 or ribA) and BS85_RS0107930

2. riboflavin synthase, EC 2.5.1.9
   4-(1-D-Ribitylamino)-5-aminouracil + 3,4-dihydroxy-2-butanone 4-phosphate -> 6,7-Dimethyl-8-(1-D-ribityl)lumazine + 2 H2O + phosphate  (cytoplasm)
   Genes: ribH

3. riboflavin synthase, EC 2.5.1.9
   2 6,7-Dimethyl-8-(1-D-ribityl)lumazine -> 4-(1-D-Ribitylamino)-5-aminouracil + Riboflavin  (cytoplasm)
   Genes: ribE

4. Riboflavin Kinase, EC 2.7.1.26
   ATP + Riboflavin -> ADP + FMN + H+  (cytoplasm)
   Genes: BS85_RS10235 and BS85_RS10235

5. FMN Adenylyltransferase, EC 2.7.7.2
   ATP + FMN + H+ -> FAD + Diphosphate  (cytoplasm)
   Genes: BS85_RS10235 and BS85_RS10235

6. Ferroxidase, EC 1.16.3.1
   4 Fe2+ + 4 H+ + O2 -> 4 Fe3+ + 2 H2O  (cytoplasm)
   Genes: BS85_RS0109000

7. GTP cyclohydrolase II, EC 3.5.4.25
   GTP + 3 H2O -> 2,5-Diamino-6-hydroxy-4-(5-phosphoribosylamino)-pyrimidine + Formate + 2 H+ + Diphosphate  (cytoplasm)
   Genes: ribA or BS85_RS0107930

8. diaminohydroxyphosphoribosylaminopyrimidine deaminase, EC 3.5.4.26
   2,5-Diamino-6-hydroxy-4-(5-phosphoribosylamino)-pyrimidine + H2O + H+ -> 5-Amino-6-(5-phosphoribosylamino)uracil + Ammonium  (cytoplasm)
   Genes: ribD and ribD

9. 5-amino-6-(5-phosphoribosylamino)uracil reductase, EC 1.1.1.193
   5-Amino-6-(5-phosphoribosylamino)uracil + H+ + NADPH -> 5-Amino-6-(5-phosphoribitylamino)uracil + NADP+  (cytoplasm)
   Genes: ribD

10. GTP diphosphokinase, EC 2.7.6.5
   ATP + GTP -> AMP + Guanosine 3-diphosphate 5-triphosphate + H+  (cytoplasm)
   Genes: BS85_RS0106185

Genes: ribD, BS85_RS0107930, ribA, BS85_RS0109000, BS85_RS10235, BS85_RS0106185, ribH, ribE

Subsystem: Vitamin B2 metabolism